L-phenylalanine biosynthesis in Stakelama tenebrarum

Class: Amino-acid biosynthesis. Proteins placed by automatic annotation (unreviewed entries).

Sub-pathway: phenylpyruvate from prephenate
Step 1 of 1: prephenate dehydratase (EC 4.2.1.51). Genes: G5C33_00650 (A0A6G6Y155)
  prephenate + H(+) = 3-phenylpyruvate + CO2 + H2O [RHEA:21648]
